Solute transport > carrier-mediated transport > MPC pyruvate carrier complex > component MPC2
Davidia involucrata, MapMan bin assignment (PLAZA 5.0)

Identifier: 24.2.22.2
Parent bin: Solute transport > carrier-mediated transport > MPC pyruvate carrier complex

Genes assigned to this bin (2):
- Dinv13960
- Dinv07388
